Tetrahydrofolate interconversion in Necator americanus

Class: One-carbon metabolism. Proteins placed by automatic annotation (unreviewed entries).

Member: glycine hydroxymethyltransferase (EC 2.1.2.1). Genes: NECAME_16375 (W2TX41)
  (6R)-5,10-methylene-5,6,7,8-tetrahydrofolate + glycine + H2O = (6S)-5,6,7,8-tetrahydrofolate + L-serine [RHEA:15481]
Other members. Genes: NECAME_11843 (W2T3U5), NECAME_02558 (W2TCF6), NECAME_01978 (W2TLQ3), NECAME_01976 (W2TNI9)
